Regulon: LOC101511871 targets
Species: Cicer arietinum
Database: PlantRegMap
Product: dehydration-responsive element-binding protein 1D
Method: promoter motif matches that lie in conserved elements or pass the FunTFBS conservation filter

Targets with a functional binding site (FunTFBS) (52):
LOC101499272, LOC101492276, LOC101494733, LOC101514490, LOC101513988, LOC105852467, LOC101492354, LOC101493553, LOC101509178, LOC101490554, LOC105852839, LOC101509737, LOC101505630, LOC101509101, LOC101504732, LOC101514299, LOC101501295, LOC105852884, LOC101509451, LOC101495428, LOC101515235, LOC105851890, LOC101510794, LOC101511724, LOC101502497,
LOC101504232, LOC101513866, LOC101490463, LOC101511508, LOC101511889, LOC101488673, LOC101515279, LOC101510190, LOC101494456, LOC105851914, LOC101497238, LOC101498869, LOC101498664, LOC101511661, LOC101498659, LOC101490565, LOC101501926, LOC101496026, LOC101501512, LOC101513180, LOC105852480, LOC101514248, LOC105852078, LOC101504131, LOC101504540,
LOC101509759, LOC101494561

Targets with a motif in a conserved element (130):
CiarC_r003, LOC101488441, LOC101488854, LOC101488926, LOC101489231, LOC101489409, LOC101489606, LOC101489728, LOC101490324, LOC101490338, LOC101490427, LOC101490475, LOC101491004, LOC101491253, LOC101491536, LOC101491856, LOC101492248, LOC101492419, LOC101492731, LOC101493510, LOC101493587, LOC101493836, LOC101494313, LOC101494731, LOC101495239,
LOC101495286, LOC101495370, LOC101495378, LOC101495382, LOC101495580, LOC101496046, LOC101496365, LOC101496885, LOC101497187, LOC101497757, LOC101498187, LOC101498213, LOC101498299, LOC101498432, LOC101498497, LOC101499095, LOC101499477, LOC101500328, LOC101500691, LOC101501741, LOC101502424, LOC101502684, LOC101502968, LOC101503035, LOC101503040,
LOC101503106, LOC101503444, LOC101503595, LOC101503830, LOC101504089, LOC101504270, LOC101504565, LOC101504716, LOC101504854, LOC101504889, LOC101505546, LOC101505640, LOC101505714, LOC101505725, LOC101505753, LOC101505792, LOC101505817, LOC101506557, LOC101506584, LOC101507542, LOC101507757, LOC101507941, LOC101508109, LOC101508750, LOC101508816,
LOC101509255, LOC101509525, LOC101509865, LOC101510076, LOC101510416, LOC101510488, LOC101510510, LOC101510742, LOC101510810, LOC101510841, LOC101510949, LOC101511038, LOC101511321, LOC101511502, LOC101511580, LOC101511749, LOC101512075, LOC101512109, LOC101512545, LOC101512693, LOC101512709, LOC101512723, LOC101512870, LOC101512991, LOC101513144,
LOC101513159, LOC101513282, LOC101513308, LOC101513341, LOC101513934, LOC101513994, LOC101514139, LOC101514323, LOC101514536, LOC101514911, LOC101515116, LOC101515435, LOC101515712, LOC105851060, LOC105851130, LOC105851429, LOC105851863, LOC105851913, LOC105852201, LOC105852296, LOC105852837, LOC105852838, LOC105852854, TRNAC-GCA, TRNAE-CUC,
TRNAE-UUC, TRNAI-AAU, TRNAR-CCU, TRNAV-GAC, trnV-GAC
